MapMan bin: Coenzyme metabolism > tetrahydrofolate metabolism > pterin biosynthesis > Nudix-type hydrolase
Species: Lupinus albus
Database: MapMan bin assignment (PLAZA 5.0)
Identifier: 7.5.2.2
Parent bin: Coenzyme metabolism > tetrahydrofolate metabolism > pterin biosynthesis

Genes assigned to this bin (1):
- Lalb_Chr04g0255051
